Urea cycle in Zygosaccharomyces bailii CLIB 213

Class: Nitrogen metabolism. Proteins placed by automatic annotation (unreviewed entries).

Sub-pathway: L-ornithine and urea from L-arginine
Step 1 of 1: arginase (EC 3.5.3.1). Genes: BN860_03818g (A0A8J2T947)
  L-arginine + H2O = urea + L-ornithine [RHEA:20569]
